A KEGG organism pathway
Organism: Acetobacter aceti (Prokaryotes > Bacteria > Alphaproteobacteria > Acetobacter)
The steps and any description are KEGG's general ones. This genome's genes are matched to them by orthology.

Reactions
- di-trans,poly-cis-Undecaprenyl diphosphate => di-trans,poly-cis-Undecaprenyl phosphate. di-trans,poly-cis-Undecaprenyl diphosphate + H2O <=> di-trans,poly-cis-Undecaprenyl phosphate + Orthophosphate (R05627, EC 3.6.1.27). Catalysed by undecaprenyl-diphosphatase: A0U92_08300.

The pathway described above: Teichoic acid biosynthesis - Acetobacter aceti
KEGG pathway aace00552
Class: Metabolism > Glycan biosynthesis and metabolism
